Adenosylcobalamin biosynthesis in Alkaliphilus metalliredigens QYMF

Class: Cofactor biosynthesis. Proteins placed by automatic annotation (unreviewed entries).

Sub-pathway: cob(II)yrinate a,c-diamide from sirohydrochlorin (anaerobic route)
Step 10 of 10: cobyrinate a,c-diamide synthase (glutamine-hydrolyzing) (EC 6.3.5.11). Genes: cbiA (Amet_0065, A6TJE0)
  cob(II)yrinate + 2 L-glutamine + 2 ATP + 2 H2O = cob(II)yrinate a,c diamide + 2 L-glutamate + 2 ADP + 2 phosphate + 2 H(+) [RHEA:26289]

Sub-pathway: adenosylcobalamin from cob(II)yrinate a,c-diamide
Step 2 of 7: corrinoid adenosyltransferase (EC 2.5.1.17). Genes: Amet_2904 (A6TS86)
  2 cob(II)yrinate a,c diamide + reduced [electron-transfer flavoprotein] + 2 ATP = 2 adenosylcob(III)yrinate a,c-diamide + 2 triphosphate + oxidized [electron-transfer flavoprotein] + 3 H(+) [RHEA:11528]
  2 cob(II)alamin + reduced [electron-transfer flavoprotein] + 2 ATP = 2 adenosylcob(III)alamin + 2 triphosphate + oxidized [electron-transfer flavoprotein] + 3 H(+) [RHEA:28671]
Step 5 of 7: adenosylcobinamide-phosphate guanylyltransferase (EC 2.7.7.62); adenosylcobinamide kinase (EC 2.7.1.156). Genes: Amet_3623 (A6TU77)
  adenosylcob(III)inamide phosphate + GTP + H(+) = adenosylcob(III)inamide-GDP + diphosphate [RHEA:22712]
  adenosylcob(III)inamide + ATP = adenosylcob(III)inamide phosphate + ADP + H(+) [RHEA:15769]
  adenosylcob(III)inamide + GTP = adenosylcob(III)inamide phosphate + GDP + H(+) [RHEA:15765]

Not placed at a step:
Member: threonine-phosphate decarboxylase (EC 4.1.1.81). Genes: Amet_3614 (A6TU68)
  O-phospho-L-threonine + H(+) = (R)-1-aminopropan-2-yl phosphate + CO2 [RHEA:11492]
Other members. Genes: Amet_0069 (A6TJE4), Amet_0071 (A6TJE6), Amet_0072 (A6TJE7), Amet_0073 (A6TJE8), Amet_0074 (A6TJE9), Amet_0076 (A6TJF1), Amet_0077 (A6TJF2), cobD (Amet_3615, A6TU69)
